3,4-dihydroxybenzoate biosynthesis in Penicillium steckii

Class: Aromatic compound metabolism. Proteins placed by automatic annotation (unreviewed entries).

Sub-pathway: 3,4-dihydroxybenzoate from 3-dehydroquinate
Step 1 of 2: 3-dehydroquinate dehydratase (EC 4.2.1.10). Genes: qutE (PENSTE_c021G00167, A0A1V6SU59)
  3-dehydroquinate = 3-dehydroshikimate + H2O [RHEA:21096]
